Path2Models BMID000000140253: Naphthalene degradation
Organism: Rahnella sp. (strain Y9602)
2 reactions and 4 genes.
The model assigns no subsystems; reactions are grouped by the KEGG pathway of their KEGG reaction, so a group may be only a fragment of its pathway. Arrows are two-way because the pipeline did not curate directions.

1. 1-hydroxymethylnaphthalene:NAD+ oxidoreductase (MNXR16994_i), EC 1.1.1.1
   H(+) + NADH(2-) + 1-naphthaldehyde <=> (1-naphthyl)methanol + NAD(+)  (intracellular)
   Genes: Rahaq_1411 or Rahaq_2642 or Rahaq_2865 or Rahaq_4906

2. (2-naphthyl)methanol:NAD+ oxidoreductase (MNXR12173_i), EC 1.1.1.1, 1.1.1.90
   H(+) + NADH(2-) + 2-naphthaldehyde <=> (2-naphthyl)methanol + NAD(+)  (intracellular)
   Genes: Rahaq_1411 or Rahaq_2642 or Rahaq_2865 or Rahaq_4906

Genes: Rahaq_1411, Rahaq_2642, Rahaq_2865, Rahaq_4906